MapMan bin: Protein modification > phosphorylation > protein kinase (WEE)
Species: Triticum turgidum
Database: MapMan bin assignment (PLAZA 5.0)
Identifier: 18.4.19
Parent bin: Protein modification > phosphorylation

Genes assigned to this bin (2):
- TRITD6Av1G027820
- TRITD6Bv1G041220
